Photosynthesis > photophosphorylation > photosystem II > photosynthetic acclimation > non-photochemical quenching (NPQ) > qH-type antenna quenching
Actinidia chinensis, MapMan bin assignment (PLAZA 5.0)

Identifier: 1.1.1.5.3.2
Parent bin: Photosynthesis > photophosphorylation > photosystem II > photosynthetic acclimation > non-photochemical quenching (NPQ)
Child terms with annotated genes: Photosynthesis > photophosphorylation > photosystem II > photosynthetic acclimation > non-photochemical quenching (NPQ) > qH-type antenna quenching > NPQ-regulatory lipocalin (LCNP) (1); Photosynthesis > photophosphorylation > photosystem II > photosynthetic acclimation > non-photochemical quenching (NPQ) > qH-type antenna quenching > NPQ-regulatory protein (SOQ1) (1); Photosynthesis > photophosphorylation > photosystem II > photosynthetic acclimation > non-photochemical quenching (NPQ) > qH-type antenna quenching > NPQ-regulatory protein (ROQH1) (1)

Photosynthesis > photophosphorylation > photosystem II > photosynthetic acclimation > non-photochemical quenching (NPQ) > qH-type antenna quenching > NPQ-regulatory lipocalin (LCNP) (1):
Actinidia05109

Photosynthesis > photophosphorylation > photosystem II > photosynthetic acclimation > non-photochemical quenching (NPQ) > qH-type antenna quenching > NPQ-regulatory protein (SOQ1) (1):
- Actinidia16868

Photosynthesis > photophosphorylation > photosystem II > photosynthetic acclimation > non-photochemical quenching (NPQ) > qH-type antenna quenching > NPQ-regulatory protein (ROQH1) (1):
Actinidia06937
